Clusters of the STRING functional association network
Organism: Wallemia ichthyophaga EXF-994

Respiratory chain complex III assembly, and Carbon-sulfur lyase activity: J056_000442, J056_000465, J056_004845, J056_004767, J056_004291, J056_002101
Mixed, incl. Iron-sulfur cluster assembly, and Heme biosynthesis: J056_002504, J056_002492, J056_002443, J056_002332, J056_002505, J056_001908, J056_001618, J056_001340, J056_001375, NBP35, CIA1, J056_001197, J056_000827, J056_001158, J056_000826, J056_000896, J056_000736, J056_000532, TAH18, J056_004826, J056_004847, J056_004490, J056_004416, J056_004576, CFD1, J056_004306, J056_003963, J056_004070, J056_003267, J056_002921, J056_002010, J056_002093, J056_002312, J056_000064, J056_000107, J056_000262, J056_000268, J056_000111, J056_000351, DRE2, J056_002019, J056_000013, J056_000029, J056_000245
Iron-sulfur cluster assembly, and Lipoic acid metabolism: J056_002504, J056_002443, J056_002505, J056_001908, J056_001618, NBP35, CIA1, J056_001197, J056_001158, J056_000896, J056_000736, TAH18, J056_004847, J056_004490, J056_004416, J056_004576, CFD1, J056_004306, J056_003963, J056_004070, J056_002921, J056_002010, J056_000064, J056_000107, J056_000262, J056_000111, J056_000351, DRE2, J056_002019, J056_000013, J056_000029, J056_000245
Iron-sulfur cluster assembly, and BolA protein: J056_002504, J056_002505, J056_001908, NBP35, CIA1, J056_001197, J056_001158, J056_000736, TAH18, J056_004847, J056_004490, CFD1, J056_004306, J056_002921, J056_000064, J056_000262, J056_000111, J056_000351, DRE2, J056_002019, J056_000013, J056_000029, J056_000245
Mitochondrial iron-sulfur cluster biogenesis, and BolA protein: J056_002504, J056_002505, J056_001908, J056_001197, J056_001158, J056_004490, J056_004306, J056_000262, J056_000111, J056_000351, J056_000013, J056_000029, J056_000245
Mitochondrial iron-sulfur cluster biogenesis: J056_002504, J056_001908, J056_000111, J056_000351, J056_000013, J056_000029
Iron-sulfur cluster assembly: NBP35, CIA1, J056_000736, TAH18, J056_004847, CFD1, J056_002921, J056_000064, DRE2, J056_002019
CIA complex, and Fe-S cluster assembly domain superfamily: CIA1, J056_004847, CFD1, J056_002921, J056_002019
Lipoic acid metabolism, and Biotin transport and metabolism: J056_002443, J056_000896, J056_004576, J056_004070, J056_000107
Heme biosynthesis, and Biotin metabolism: J056_002492, J056_002332, J056_001340, J056_001375, J056_000827, J056_000826, J056_000532, J056_004826, J056_003267, J056_002093, J056_002312, J056_000268
Heme biosynthesis: J056_002332, J056_001340, J056_004826, J056_003267, J056_002093, J056_002312, J056_000268
Mixed, incl. Steroid biosynthetic process, and Sphingolipid metabolism: J056_003251, J056_003238, J056_002867, J056_002748, J056_002528, J056_002639, J056_002477, J056_002418, J056_002357, J056_001933, J056_001784, J056_001735, J056_001663, J056_001850, J056_001329, J056_001415, J056_001356, J056_001318, J056_001093, J056_001136, J056_000941, J056_000726, J056_000750, J056_000785, J056_000439, J056_000579, J056_000583, J056_002706, J056_002647, J056_004563, J056_004289, J056_001645, J056_003563, J056_001567, J056_003600, J056_003803, J056_001310, J056_000884, J056_003279, J056_000531, J056_004663, J056_004818, J056_003046, J056_003101, J056_003047, J056_002948, J056_003987, J056_004047, J056_002041, J056_002076, J056_002103, J056_000119, J056_002950, J056_002960, J056_002244, J056_000377, J056_000405
Steroid biosynthetic process, and Terpenoid backbone biosynthesis: J056_002867, J056_002748, J056_002528, J056_002639, J056_002477, J056_002418, J056_002357, J056_001933, J056_001784, J056_001735, J056_001663, J056_001329, J056_001318, J056_001093, J056_000726, J056_000785, J056_000439, J056_000579, J056_002706, J056_002647, J056_001645, J056_003563, J056_003600, J056_003803, J056_001310, J056_000884, J056_003279, J056_000531, J056_004663, J056_003101, J056_003987, J056_004047, J056_002041, J056_002076, J056_002103, J056_000119, J056_002950, J056_002244, J056_000377, J056_000405
Steroid biosynthetic process, and Terpenoid backbone biosynthesis: J056_002748, J056_002639, J056_002418, J056_002357, J056_001933, J056_001784, J056_001735, J056_001663, J056_001329, J056_001318, J056_000726, J056_000439, J056_002706, J056_002647, J056_001645, J056_003563, J056_003803, J056_001310, J056_003279, J056_004663, J056_003101, J056_004047, J056_002041, J056_002076, J056_002103, J056_000119, J056_002950, J056_002244, J056_000377, J056_000405
Steroid biosynthetic process: J056_002748, J056_002357, J056_001933, J056_001784, J056_001735, J056_001663, J056_001329, J056_001318, J056_000726, J056_000439, J056_002706, J056_002647, J056_001645, J056_003563, J056_001310, J056_002041, J056_002076, J056_002950, J056_002244, J056_000377, J056_000405
Steroid biosynthesis: J056_002748, J056_002357, J056_001933, J056_001735, J056_001663, J056_000439, J056_002647, J056_003563, J056_001310, J056_002041, J056_002076, J056_002950, J056_000377, J056_000405
Steroid biosynthesis, and NMT1/THI5 like: J056_001735, J056_001663, J056_000439, J056_002647, J056_002041, J056_002076, J056_002950, J056_000405
Steroid biosynthesis: J056_002748, J056_002357, J056_001933, J056_003563, J056_001310, J056_000377
Farnesyl diphosphate biosynthetic process, and Sterol-sensing domain: J056_001329, J056_001318, J056_000726, J056_002706, J056_002244
Mixed, incl. U3 snoRNA binding, and NUC153 domain: J056_000708, J056_004181, J056_004305, J056_003454, J056_003342, J056_003061
Protein farnesylation, and Dolichol biosynthetic process: J056_002418, J056_003279, J056_004663, J056_004047, J056_000119
Biosynthesis of unsaturated fatty acids, and PWWP domain: J056_002528, J056_002477, J056_001093, J056_000579, J056_000884, J056_000531, J056_003987
Sphingolipid metabolism: J056_003251, J056_003238, J056_001850, J056_001415, J056_001356, J056_001136, J056_000941, J056_000750, J056_000583, J056_004289, J056_001567, J056_003046, J056_003047, J056_002948
Sphingolipid metabolism: J056_003251, J056_003238, J056_001356, J056_001136, J056_000583, J056_003046, J056_003047
Serine C-palmitoyltransferase complex, and Sphingolipid metabolism: J056_001850, J056_001415, J056_000941, J056_000750, J056_004289, J056_001567, J056_002948
Mixed, incl. Methyltransferase domain, and O-methyltransferase activity: J056_001076, J056_000732, J056_004561, J056_003371, J056_003297, J056_004237, J056_004032, J056_002106, J056_000243, J056_000163
Mixed, incl. Protein of unknown function DUF1365, and Mycolic acid cyclopropane synthetase: J056_000732, J056_003371, J056_003297, J056_004237, J056_000243
Methyltransferase domain, and Inosine triphosphate pyrophosphatase-like: J056_001076, J056_004561, J056_004032, J056_002106, J056_000163
Mixed, incl. Cellular ketone metabolic process, and Alpha/beta hydrolase fold: J056_003813, J056_002714, J056_002546, J056_002588, J056_002594, J056_002389, J056_001671, J056_001401, J056_001247, J056_001259, J056_001113, J056_000867, J056_000892, J056_000720, J056_000733, COQ4, J056_000562, J056_000560, J056_004654, J056_004770, BNA4, J056_004519, J056_004551, J056_003899, J056_001437, J056_003750, COQ5, COQ6, J056_003014, J056_002946, J056_000021, BNA5, J056_002925
Tryptophan catabolism, and Alpha/beta hydrolase fold: J056_003813, J056_002714, J056_002546, J056_002588, J056_002389, J056_001401, J056_001113, J056_000720, J056_000733, J056_004654, BNA4, J056_004551, J056_001437, J056_003750, J056_003014, J056_000021, BNA5, J056_002925
Tryptophan catabolism, and NADPH-dependent FMN reductase: J056_003813, J056_002714, J056_002546, J056_001401, J056_001113, J056_004654, BNA4, J056_003014, BNA5, J056_002925
Tryptophan catabolic process, and Phenylalanine metabolism: J056_002546, BNA4, J056_003014, BNA5, J056_002925
Preribosome, large subunit precursor, and Ribosomal large subunit biogenesis: J056_003197, J056_003176, J056_002707, J056_002668, J056_002429, J056_002502, J056_001952, J056_001641, J056_001445, J056_001346, J056_001164, J056_000877, J056_000947, YTM1, J056_000695, J056_000780, J056_000542, J056_004687, J056_004717, J056_004470, J056_002466, J056_002335, J056_004108, J056_004183, J056_004283, J056_003974, J056_003639, J056_003581, J056_003412, J056_003432, NOP7, SPB1, J056_002938, J056_002914, J056_002097, J056_002107, J056_002197, J056_002201, J056_000016, J056_000052, J056_000135, TIF6, J056_000116, J056_000329, ERB1, J056_000271, J056_003168
Ubiquinol biosynthesis, and ABC1 atypical kinase-like domain: J056_002594, J056_001671, J056_001247, J056_001259, J056_000867, J056_000892, COQ4, J056_000562, J056_000560, J056_004770, J056_004519, J056_003899, COQ5, COQ6, J056_002946
Quinone metabolic process: J056_001671, J056_001247, J056_000892, COQ4, J056_000560, J056_004519, J056_003899, COQ5, COQ6, J056_002946
Ubiquinone biosynthesis, and Mycolic acid cyclopropane synthetase: J056_001671, J056_000892, COQ4, COQ5, COQ6
Glycerophospholipid metabolism, and Lipid localization: J056_002733, J056_002763, J056_002592, J056_001875, J056_001692, J056_000990, J056_001135, J056_001138, J056_001091, J056_000915, J056_000911, J056_000499, J056_000467, J056_000500, J056_004714, J056_004667, J056_002817, J056_004374, J056_004198, J056_004239, J056_003834, J056_004000, J056_004068, J056_003673, J056_001472, J056_000889, J056_003264, J056_003290, J056_003530, J056_004768, J056_004382, J056_002989, J056_003129, J056_003120, J056_003907, J056_002927, J056_002932, J056_001971, J056_003552, J056_002162, J056_002300, J056_002320, PSD1, J056_000408, J056_000158, J056_000314, J056_000244, J056_000282, J056_003048, J056_003163, J056_000035, J056_000183
Preribosome, large subunit precursor, and Ribosomal large subunit biogenesis: J056_003176, J056_002668, J056_002429, J056_002502, J056_001952, J056_001641, J056_001445, J056_001346, J056_000947, YTM1, J056_000695, J056_004717, J056_004470, J056_002466, J056_002335, J056_004108, J056_003974, J056_003639, J056_003581, J056_003412, J056_003432, NOP7, SPB1, J056_002938, J056_002097, J056_002197, J056_000016, J056_000052, J056_000135, TIF6, J056_000116, J056_000329, ERB1, J056_000271
Glycerophospholipid metabolism, and Triglyceride metabolic process: J056_002733, J056_002763, J056_002592, J056_001875, J056_001692, J056_000990, J056_001135, J056_000915, J056_000499, J056_000467, J056_000500, J056_004714, J056_002817, J056_004374, J056_004198, J056_003834, J056_004000, J056_003673, J056_001472, J056_000889, J056_003264, J056_003290, J056_002989, J056_003129, J056_003120, J056_003907, J056_002927, J056_001971, J056_003552, J056_002320, PSD1, J056_000408, J056_000158, J056_000314, J056_000244, J056_000282, J056_003163, J056_000035
Glycerophospholipid metabolism, and HDL remodeling: J056_002733, J056_002763, J056_002592, J056_001875, J056_001692, J056_001135, J056_000499, J056_000467, J056_000500, J056_004714, J056_002817, J056_004374, J056_004198, J056_003834, J056_003673, J056_001472, J056_000889, J056_002989, J056_003129, J056_003120, J056_003907, J056_002927, J056_001971, J056_003552, J056_002320, PSD1, J056_000408, J056_000158, J056_000314, J056_000244, J056_000282, J056_003163, J056_000035
